Pathway: Arachidonic acid metabolism - Aspergillus fischeri
KEGG pathway nfi00590
Organism: Aspergillus fischeri (Eukaryotes > Fungi > Ascomycetes > Eurotiomycetes)
Projected from a reference pathway through KEGG orthologs, so not all of it need apply to this organism.
Class: Metabolism > Lipid metabolism

[Reactions]
* Phosphatidylcholine <=> Arachidonate. Phosphatidylcholine + H2O <=> 1-Acyl-sn-glycero-3-phosphocholine + Arachidonate (R01317, EC 3.1.1.4). Catalysed by TAG lipase / steryl ester hydrolase / phospholipase A2 / LPA acyltransferase: NFIA_107730; cytosolic phospholipase A2: NFIA_087160.
* Leukotriene A4 => Leukotriene B4. Leukotriene A4 + H2O <=> Leukotriene B4 (R03057, EC 3.3.2.6). Catalysed by leukotriene-A4 hydrolase: NFIA_083260.
